A KEGG organism pathway
Organism: Azospira oryzae (Prokaryotes > Bacteria > Betaproteobacteria > Azospira)
Genes are placed on KEGG's reference pathway by orthology. The organism may not use every step.

[Reactions]
di-trans,poly-cis-Undecaprenyl diphosphate => di-trans,poly-cis-Undecaprenyl phosphate. di-trans,poly-cis-Undecaprenyl diphosphate + H2O <=> di-trans,poly-cis-Undecaprenyl phosphate + Orthophosphate (R05627, EC 3.6.1.27). Catalysed by undecaprenyl-diphosphatase: Dsui_0449.
UDP-D-glucose + 1,2-Diacyl-sn-glycerol => alpha-Glc-DAG. UDP-D-glucose + 1,2-Diacyl-sn-glycerol <=> UDP + alpha-Glc-DAG (R12902, EC 2.4.1.337). Catalysed by 1,2-diacylglycerol 3-alpha-glucosyltransferase: Dsui_1835.

This pathway is Teichoic acid biosynthesis - Azospira oryzae.
KEGG pathway dsu00552
Class: Metabolism > Glycan biosynthesis and metabolism
